Organism: Gallus gallus

Receptors in cell-cell communication lists:
- GUCY2C: listed by ConnectomeDB2025; inferred from the human pair; PMID 10601865, 11889121, 1346555
- GUCY2D: listed by ConnectomeDB2025; inferred from the human pair; PMID 9698373

Ligand: GUCA2B